# Natural killer cell mediated cytotoxicity - Delphinapterus leucas (beluga whale)
KEGG pathway dle04650
Organism: Delphinapterus leucas (beluga whale) (Eukaryotes > Animals > Mammals > Artiodactyla)
The steps and any description are KEGG's general ones. This genome's genes are matched to them by orthology.
Class: Organismal Systems > Immune system

Natural killer (NK) cells are lymphocytes of the innate immune system that are involved in early defenses against both allogeneic (nonself) cells and autologous cells undergoing various forms of stress, such as infection with viruses, bacteria, or parasites or malignant transformation. Although NK cells do not express classical antigen receptors of the immunoglobulin gene family, such as the antibodies produced by B cells or the T cell receptor expressed by T cells, they are equipped with various receptors whose engagement allows them to discriminate between target and nontarget cells. Activating receptors bind ligands on the target cell surface and trigger NK cell activation and target cell lysis. However Inhibitory receptors recognize MHC class I molecules (HLA) and inhibit killing by NK cells by overruling the actions of the activating receptors. This inhibitory signal is lost when the target cells do not express MHC class I and perhaps also in cells infected with virus, which might inhibit MHC class I exprssion or alter its conformation. The mechanism of NK cell killing is the same as that used by the cytotoxic T cells generated in an adaptive immune response; cytotoxic granules are released onto the surface of the bound target cell, and the effector proteins they contain penetrate the cell membrane and induce programmed cell death.

[Interactions and regulation (reference wiring, genes placed by orthology)]
- The complex of KLRD1 + 111176758 [KLRC1] activates PTPN6 and PTPN11/111187198 [PTPN11].
- PTPN11/111187198 [PTPN11] inhibits VAV1/VAV2/VAV3, LCP2 and LAT/LAT2 by dephosphorylation.
- LCP2 activates GRB2.
- GRB2 activates SOS2/SOS1.
- SOS2/SOS1 activates HRAS/KRAS/NRAS.
- HRAS/KRAS/NRAS activates BRAF/RAF1/ARAF.
- BRAF/RAF1/ARAF activates MAP2K1/MAP2K2 by phosphorylation.
- MAP2K1/MAP2K2 activates MAPK1/MAPK3 by phosphorylation.
- MAPK1/MAPK3 acts indirectly on TNF, CSF2 and IFNG.
- IFNG activates IFNGR1/IFNGR2 and IFNAR1 group (IFNAR1, IFNAR2, IFNGR1, IFNGR2).
- IFNGR1/IFNGR2 acts indirectly on FAS.
- IFNAR1 group acts indirectly on TNFSF10.
- TNFSF10 activates TNFRSF10A/TNFRSF10B.
- VAV1/VAV2/VAV3 activates RAC1/RAC2/RAC3.
- RAC1/RAC2/RAC3 activates PAK1.
- PAK1 activates MAP2K1/MAP2K2 by phosphorylation.
- LAT/LAT2 activates GRB2.
- PTPN6 inhibits VAV1/VAV2/VAV3, LCP2 and LAT/LAT2 by dephosphorylation.
- ICAM1/ICAM2 activates the complex of ITGAL + ITGB2.
- ICAM1/ICAM2 activates the complex of ITGB2 + ITGAL.
- The complex of ITGB2 + ITGAL activates PTK2B and VAV1/VAV2/VAV3.
- PTK2B activates RAC1/RAC2/RAC3.
- LCK activates TYROBP by phosphorylation.
- TYROBP activates ZAP70 and SYK.
- TYROBP binds KLRD1.
- SYK activates PIK3CA group (PIK3CA, PIK3CB, PIK3CD, PIK3R2, PIK3R3, PIK3R1) and SHC1 group (SHC1, SHC2, SHC3, SHC4).
- SYK activates LCP2, LAT/LAT2 and LAT by phosphorylation.
- SHC1 group activates GRB2.
- PIK3CA group activates RAC1/RAC2/RAC3.
- LAT activates GRB2 and PLCG1/PLCG2.
- ZAP70 activates PIK3CA group and SHC1 group.
- ZAP70 activates LCP2, LAT/LAT2 and LAT by phosphorylation.
- SH3BP2 binds VAV1/VAV2/VAV3 and PLCG1/PLCG2.
- PLCG1/PLCG2 activates VAV1/VAV2/VAV3.
- FYN activates TYROBP, FCER1G and CD247 by phosphorylation.
- CD247 activates ZAP70 and SYK.
- CD247 binds NCR1, 111170413 [FCGR3] and NCR3.
- FCER1G activates ZAP70 and SYK.
- FCER1G binds NCR1, 111170413 [FCGR3] and NCR3.
- CD48 activates CD244.
- CD244 activates SH2D1B, SH2D1A and LAT.
- SH2D1A activates FYN.
- FYN activates CD244 by phosphorylation.
- PPP3CC group (PPP3CC, PPP3CA, PPP3CB, PPP3R1, PPP3R2) activates NFATC2/NFATC1 by dephosphorylation.
- NFATC2/NFATC1 acts indirectly on TNF and CSF2.
- IFNG group (IFNG, IFNB1, 111163101 [IFNA], 111163130 [IFNA], 111171121 [IFNA], 111171122 [IFNA]) activates IFNAR1 group.
- FASLG activates FAS.
- 111164169 [GZMB]/111164234 [GZMB] activates CASP3 and BID.

[Genes]
- PIK3CA (111173839): phosphatidylinositol 4,5-bisphosphate 3-kinase catalytic subunit alpha isoform [K00922; EC 2.7.1.153]
- PIK3CB (111179235): phosphatidylinositol 4,5-bisphosphate 3-kinase catalytic subunit beta isoform isoform X1 [K00922; EC 2.7.1.153]
- PIK3CD (111187262): phosphatidylinositol 4,5-bisphosphate 3-kinase catalytic subunit delta isoform [K00922; EC 2.7.1.153]
- PLCG1 (111184170): 1-phosphatidylinositol 4,5-bisphosphate phosphodiesterase gamma-1 isoform X1 [K01116; EC 3.1.4.11]
- 111164169: LOW QUALITY PROTEIN: mast cell protease 3-like [K01353; EC 3.4.21.79]
- 111164234: granzyme B-like isoform X1 [K01353; EC 3.4.21.79]
- CASP3 (111173401): caspase-3 isoform X1 [K02187; EC 3.4.22.56]
- PIK3R2 (111166652): phosphatidylinositol 3-kinase regulatory subunit beta [K02649]
- PIK3R3 (111175760): phosphatidylinositol 3-kinase regulatory subunit gamma isoform X1 [K02649]
- PIK3R1 (111185984): phosphatidylinositol 3-kinase regulatory subunit alpha isoform X1 [K02649]
- PRKCA (111182917): protein kinase C alpha type isoform X1 [K02677; EC 2.7.11.13]
- HRAS (111170340): GTPase HRas isoform X1 [K02833]
- SOS2 (111173177): son of sevenless homolog 2 isoform X1 [K03099]
- SOS1 (111174855): son of sevenless homolog 1 isoform X1 [K03099]
- TNF (111170657): tumor necrosis factor [K03156]
- PPP3CC (111169035): serine/threonine-protein phosphatase 2B catalytic subunit gamma isoform isoform X1 [K04348; EC 3.1.3.16]
- PPP3CA (111179107): serine/threonine-protein phosphatase 2B catalytic subunit alpha isoform isoform X1 [K04348; EC 3.1.3.16]
- PPP3CB (111183521): serine/threonine-protein phosphatase 2B catalytic subunit beta isoform isoform X1 [K04348; EC 3.1.3.16]
- GRB2 (111182833): growth factor receptor-bound protein 2 [K04364]
- BRAF (111177653): serine/threonine-protein kinase B-raf isoform X1 [K04365; EC 2.7.11.1]
- RAF1 (111168973): RAF proto-oncogene serine/threonine-protein kinase isoform X1 [K04366; EC 2.7.11.1]
- MAP2K1 (111177745): dual specificity mitogen-activated protein kinase kinase 1 [K04368; EC 2.7.12.2]
- MAP2K2 (111165994): dual specificity mitogen-activated protein kinase kinase 2 isoform X1 [K04369; EC 2.7.12.2]
- MAPK1 (111163022): mitogen-activated protein kinase 1 isoform X1 [K04371; EC 2.7.11.24]
- MAPK3 (111182181): mitogen-activated protein kinase 3 [K04371; EC 2.7.11.24]
- FASLG (111170265): tumor necrosis factor ligand superfamily member 6 [K04389]
- FAS (111172519): tumor necrosis factor receptor superfamily member 6 isoform X1 [K04390]
- RAC1 (111181886): ras-related C3 botulinum toxin substrate 1 [K04392]
- PAK1 (111184900): serine/threonine-protein kinase PAK 1 [K04409; EC 2.7.11.1]
- NFATC1 (111167284): nuclear factor of activated T-cells, cytoplasmic 1 isoform X1 [K04446]
- IFNG (111173770): interferon gamma [K04687]
- TNFSF10 (111173963): tumor necrosis factor ligand superfamily member 10 isoform X1 [K04721]
- TNFRSF10A (111185435): tumor necrosis factor receptor superfamily member 10A isoform X1 [K04722]
- TNFRSF10B (111185436): tumor necrosis factor receptor superfamily member 10B-like isoform X1 [K04722]
- BID (111176587): BH3-interacting domain death agonist isoform X1 [K04726]
- IFNAR1 (111163780): interferon alpha/beta receptor 1 isoform X1 [K05130]
- IFNAR2 (111163874): interferon alpha/beta receptor 2 isoform X3 [K05131]
- IFNGR1 (111166198): interferon gamma receptor 1 [K05132]
- IFNGR2 (111163885): interferon gamma receptor 2 [K05133]
- 111163101: interferon alpha [K05414]
- 111163130: interferon alpha [K05414]
- 111171121: interferon alpha [K05414]
- 111171122: interferon alpha [K05414]
- IFNB1 (111174560): interferon beta [K05415]
- CSF2 (111182406): granulocyte-macrophage colony-stimulating factor [K05427]
- PTPN6 (111176702): tyrosine-protein phosphatase non-receptor type 6 isoform X1 [K05697; EC 3.1.3.48]
- FYN (111164732): tyrosine-protein kinase Fyn isoform X1 [K05703; EC 2.7.10.2]
- ITGAL (111182142): integrin alpha-L [K05718]
- VAV1 (111165957): proto-oncogene vav isoform X1 [K05730]
- VAV2 (111177032): guanine nucleotide exchange factor VAV2 isoform X1 [K05730]
- VAV3 (111180098): guanine nucleotide exchange factor VAV3 [K05730]
- SYK (111167662): tyrosine-protein kinase SYK isoform X1 [K05855; EC 2.7.10.2]
- LCK (111175513): tyrosine-protein kinase Lck [K05856; EC 2.7.10.2]
- PLCG2 (111179463): 1-phosphatidylinositol 4,5-bisphosphate phosphodiesterase gamma-2 [K05859; EC 3.1.4.11]
- PTK2B (111185408): protein-tyrosine kinase 2-beta isoform X1 [K05871; EC 2.7.10.2]
- PPP3R1 (111186607): calcineurin subunit B type 1 [K06268]
- PPP3R2 (111188120): LOW QUALITY PROTEIN: calcineurin subunit B type 2 [K06268]
- SHC1 (111167062): SHC-transforming protein 1 isoform X1 [K06279]
- CD247 (111167315): T-cell surface glycoprotein CD3 zeta chain isoform X1 [K06453]
- 111170413: low affinity immunoglobulin gamma Fc region receptor III-like isoform X1 [K06463]
- ITGB2 (111186435): integrin beta-2 [K06464]
- CD48 (111167092): CD48 antigen isoform X1 [K06479]
- ICAM1 (111166053): intercellular adhesion molecule 1 [K06490]
- KLRD1 (111176759): natural killer cells antigen CD94 isoform X1 [K06516]
- ICAM2 (111182624): intercellular adhesion molecule 2 isoform X1 [K06523]
- 111176758: NKG2-A/NKG2-B type II integral membrane protein-like isoform X1 [K06541]
- CD244 (111167167): natural killer cell receptor 2B4 [K06582]
- NCR1 (111181007): natural cytotoxicity triggering receptor 1 isoform X1 [K06741]
- NCR3 (111170710): natural cytotoxicity triggering receptor 3 [K06743]
- 111187198: tyrosine-protein phosphatase non-receptor type 11-like [K07293; EC 3.1.3.48]
- PTPN11 (111188123): tyrosine-protein phosphatase non-receptor type 11 isoform X1 [K07293; EC 3.1.3.48]
- ZAP70 (111187417): tyrosine-protein kinase ZAP-70 [K07360; EC 2.7.10.2]
- LCP2 (111185488): lymphocyte cytosolic protein 2 isoform X1 [K07361]
- LAT (111182203): linker for activation of T-cells family member 1 isoform X1 [K07362]
- PRF1 (111183477): perforin-1 [K07818]
- KRAS (111176851): GTPase KRas [K07827]
- NRAS (111179996): GTPase NRas [K07828]
- RAC2 (111186216): ras-related C3 botulinum toxin substrate 2 isoform X1 [K07860]
- RAC3 (111182681): ras-related C3 botulinum toxin substrate 3 isoform X2 [K07861]
- FCER1G (111166991): high affinity immunoglobulin epsilon receptor subunit gamma [K07983]
- SH3BP2 (111164837): SH3-domain binding protein 2 [K07984]
- 111170649: MHC class I polypeptide-related sequence B-like isoform X1 [K07985]
- 111170722: LOW QUALITY PROTEIN: MHC class I polypeptide-related sequence B-like [K07985]
- 111168389: UL16 binding protein [K07986]
- RAET1E (111166880): retinoic acid early transcript 1 [K07987]
- SH2D1B (111170405): SH2 domain-containing protein 1B [K07989]
- SH2D1A (111168232): SH2 domain-containing protein 1A [K07990]
- TYROBP (111181214): TYRO protein tyrosine kinase binding protein [K07992]
- ARAF (111165554): serine/threonine-protein kinase A-Raf isoform X1 [K08845; EC 2.7.11.1]
- NFATC2 (111186778): nuclear factor of activated T-cells, cytoplasmic 2 isoform X1 [K17332]
- SHC2 (111170483): SHC-transforming protein 2 isoform X1 [K17447]
- SHC3 (111167641): SHC-transforming protein 3 [K17448]
- SHC4 (111181617): SHC-transforming protein 4 [K17449]
- PRKCB (111182232): protein kinase C beta type isoform X1 [K19662; EC 2.7.11.13]
- PRKCG (111180981): protein kinase C gamma type isoform X1 [K19663; EC 2.7.11.13]
- LAT2 (111182053): linker for activation of T-cells family member 2 [K26356]
